Organism: Amborella trichopoda
Source: MapMan bin assignment (PLAZA 5.0)

Genes assigned to this bin (1):
- ATR0171G026

MapMan bin: Protein biosynthesis > organelle machinery > plastidial ribosome > large ribosomal subunit proteome > component psRPL15
Identifier: 17.7.2.1.13
Parent bin: Protein biosynthesis > organelle machinery > plastidial ribosome > large ribosomal subunit proteome
